Quorum sensing - Pseudomonas khavaziana
KEGG pathway pkv02024
Organism: Pseudomonas khavaziana (Prokaryotes > Bacteria > other Gammaproteobacteria > Pseudomonas)
Genes are placed on KEGG's reference pathway by orthology. The organism may not use every step.
Only part of this genome's gene assignments is listed here.
Class: Cellular Processes > Cellular community - prokaryotes

Genes:
ribA (QYQ93_25970): GTP cyclohydrolase II [K01497; EC 3.5.4.25]
trpE (QYQ93_26495): anthranilate synthase component I [K01657; EC 4.1.3.27]
QYQ93_09980: AMP-binding protein [K01897; EC 6.2.1.3]
QYQ93_03655: ABC transporter ATP-binding protein [K01996]
livH (QYQ93_07665): high-affinity branched-chain amino acid ABC transporter permease LivH [K01997]
QYQ93_03635: branched-chain amino acid ABC transporter substrate-binding protein [K01999]
QYQ93_14025: ABC transporter permease [K02034]
secA (QYQ93_23290): preprotein translocase subunit SecA [K03070; EC 7.4.2.8]
secB (QYQ93_02595): preprotein translocase subunit SecB [K03071]
secE (QYQ93_26340): preprotein translocase subunit SecE [K03073]
secG (QYQ93_24750): preprotein translocase subunit SecG [K03075]
secY (QYQ93_26175): preprotein translocase subunit SecY [K03076]
ffh (QYQ93_23695): signal recognition particle subunit SRP54 [K03106; EC 3.6.5.4]
ftsY (QYQ93_27565): fused signal recognition particle receptor [K03110]
yajC (QYQ93_24020): preprotein translocase subunit YajC [K03210]
yidC (QYQ93_00865): YidC/Oxa1 family membrane protein insertase [K03217]
hfq (QYQ93_03460): host factor-I protein [K03666]
QYQ93_01320: Fur family transcriptional regulator [K09823]
ribD (QYQ93_26005): diaminohydroxyphosphoribosylaminopyrimidine deaminase / 5-amino-6-(5-phosphoribosylamino)uracil reductase [K11752; EC 3.5.4.26, 1.1.1.193]
QYQ93_14675: acyl-homoserine-lactone synthase [K13061; EC 2.3.1.184]
QYQ93_18590: efflux transporter outer membrane subunit [K18139]
phzG (QYQ93_14715): dihydrophenazinedicarboxylate synthase [K20262; EC 1.10.3.16]
